Organism: Marinococcus halophilus. Proteins placed by automatic annotation (unreviewed entries).

Member: anhydro-N-acetylmuramic acid kinase (EC 2.7.1.170). Genes: anmK (MHA01_30860, A0A510YC15)
  1,6-anhydro-N-acetyl-beta-muramate + ATP + H2O = N-acetyl-D-muramate 6-phosphate + ADP + H(+) [RHEA:24952]

Pathway: 1,6-anhydro-N-acetylmuramate degradation (amino-sugar metabolism) in Marinococcus halophilus.
